MapMan bin: Phytohormone action > gibberellin
Species: Oryza alta
Database: MapMan bin assignment (PLAZA 5.0)
Identifier: 11.6
Parent bin: Phytohormone action
Child terms with annotated genes: Phytohormone action > gibberellin > biosynthesis (24); Phytohormone action > gibberellin > perception and signal transduction (14); Phytohormone action > gibberellin > modification and degradation (22)

Phytohormone action > gibberellin > biosynthesis (24):
GWHGAZTO070745, GWHGAZTO019137, GWHGAZTO066963, GWHGAZTO031383, GWHGAZTO028068, GWHGAZTO081072, GWHGAZTO028073, GWHGAZTO028078, GWHGAZTO042222, GWHGAZTO089888, GWHGAZTO083820, GWHGAZTO034912, GWHGAZTO070752, GWHGAZTO033014, GWHGAZTO058638, GWHGAZTO088089, GWHGAZTO039370, GWHGAZTO085514, GWHGAZTO028083, GWHGAZTO017698, GWHGAZTO027682, GWHGAZTO088091, GWHGAZTO053500, GWHGAZTO006305

Phytohormone action > gibberellin > perception and signal transduction (14):
GWHGAZTO004101, GWHGAZTO022601, GWHGAZTO026246, GWHGAZTO064144, GWHGAZTO056431, GWHGAZTO024106, GWHGAZTO070818, GWHGAZTO034794, GWHGAZTO076189, GWHGAZTO012098, GWHGAZTO083681, GWHGAZTO085215, GWHGAZTO000963, GWHGAZTO019209

Phytohormone action > gibberellin > modification and degradation (22):
- GWHGAZTO005126
- GWHGAZTO010209
- GWHGAZTO010211
- GWHGAZTO013435
- GWHGAZTO023916
- GWHGAZTO033245
- GWHGAZTO035429
- GWHGAZTO035699
- GWHGAZTO036156
- GWHGAZTO040675
- GWHGAZTO049776
- GWHGAZTO057460
- GWHGAZTO065423
- GWHGAZTO074043
- GWHGAZTO081239
- GWHGAZTO082305
- GWHGAZTO084347
- GWHGAZTO084633
- GWHGAZTO085087
- GWHGAZTO093080
- GWHGAZTO096348
- GWHGAZTO099223
